One subsystem of EMBL GEMs Tatumella saanichensis NML 06 3099, a genome-scale metabolic model of Tatumella saanichensis NML 06 3099: 6 reactions and 12 genes.
The model file names no subsystems; reactions are grouped by the subsystem or pathway that their identifiers have in BiGG, VMH, KEGG or MetaCyc, so a group may be only a fragment of its pathway.

1. Methylglyoxal synthase, EC 4.2.3.3
   Dihydroxyacetone phosphate → Methylglyoxal + Phosphate  (cytosol)
   Genes: WP_029684970.1 or WP_051150957.1 (can also be spontaneous)

2. Aldose reductase (methylglyoxal), EC 1.1.1.-
   H+ + Methylglyoxal + NADPH → Acetol + NADP+  (cytosol)
   Genes: WP_029684276.1 or WP_029685893.1 or WP_029686431.1 or WP_029687359.1

3. D-Lactaldehyde:NAD+ 1-oxidoreductase, EC 1.1.1.79
   H+ + Methylglyoxal + NADH → D-Lactaldehyde + NAD+  (cytosol)
   Genes: WP_051150793.1

4. Lacaldehyde reductase (R-propane-1,2-diol forming), EC 1.1.1.77
   H+ + D-Lactaldehyde + NADH ⇌ (R)-Propane-1,2-diol + NAD+  (cytosol)
   Genes: WP_029686935.1

5. Lactoylglutathione lyase, EC 4.4.1.5
   Reduced glutathione + Methylglyoxal → (R)-S-Lactoylglutathione  (cytosol)
   Genes: WP_029684554.1 or WP_029685844.1

6. Hydroxyacylglutathione hydrolase, EC 3.1.2.6
   H2O + (R)-S-Lactoylglutathione → Reduced glutathione + H+ + D-Lactate  (cytosol)
   Genes: WP_029684994.1 or WP_029686979.1

Subsystem: Methylglyoxal Metabolism